FAD biosynthesis in Halorubrum aidingense JCM 13560

Class: Cofactor biosynthesis. Proteins placed by automatic annotation (unreviewed entries).

Sub-pathway: FAD from FMN
Step 1 of 1: FAD synthase (EC 2.7.7.2). Genes: ribL (C461_11138, M0P986)
  FMN + ATP + H(+) = FAD + diphosphate [RHEA:17237]
